9755 (GEMsforTrophicLevels): Keratan sulfate biosynthesis
Organism: Physeter macrocephalus
59 reactions and 21 genes.

- CMP-N-acetylneuraminate + l2fn2m2masn => CMP + H+ + keratan sulfate I biosynthesis, precursor 1 in the Golgi apparatus. HMR_7335 (EC 2.4.99.6), encoded by ST3GAL4 or ST3GAL3.
- keratan sulfate I biosynthesis, precursor 1 + UDP-N-acetylglucosamine => H+ + keratan sulfate I biosynthesis, precursor 2 + UDP in the Golgi apparatus. HMR_7336, encoded by B3GNT2 or B3GNT8 or B3GNT4 or LOC102980178 or B4GAT1 or B3GNTL1 or B3GNT7.
- keratan sulfate I biosynthesis, precursor 2 + UDP-galactose => H+ + keratan sulfate I biosynthesis, precursor 3 + UDP in the Golgi apparatus. HMR_7337, encoded by B4GALT3 or B4GALT1 or B4GALT5 or B4GALT2.
- keratan sulfate I biosynthesis, precursor 3 + UDP-N-acetylglucosamine => H+ + keratan sulfate I biosynthesis, precursor 4 + UDP in the Golgi apparatus. HMR_7338, encoded by B3GNT2 or B3GNT8 or B3GNT4 or LOC102980178 or B4GAT1 or B3GNTL1 or B3GNT7.
- keratan sulfate I biosynthesis, precursor 4 + PAPS => H+ + keratan sulfate I biosynthesis, precursor 5 + PAP in the Golgi apparatus. HMR_7339 (EC 2.8.2.-), encoded by CHST2 or CHST4 or LOC102995670.
- keratan sulfate I biosynthesis, precursor 5 + UDP-galactose => H+ + keratan sulfate I biosynthesis, precursor 6 + UDP in the Golgi apparatus. HMR_7340, encoded by B4GALT3 or B4GALT1 or B4GALT5 or B4GALT2.
- keratan sulfate I biosynthesis, precursor 6 + UDP-N-acetylglucosamine => H+ + keratan sulfate I biosynthesis, precursor 7 + UDP in the Golgi apparatus. HMR_7341, encoded by B3GNT2 or B3GNT8 or B3GNT4 or LOC102980178 or B4GAT1 or B3GNTL1 or B3GNT7.
- keratan sulfate I biosynthesis, precursor 7 + PAPS => H+ + keratan sulfate I biosynthesis, precursor 8 + PAP in the Golgi apparatus. HMR_7342 (EC 2.8.2.-), encoded by CHST2 or CHST4 or LOC102995670.
- keratan sulfate I biosynthesis, precursor 8 + UDP-galactose => H+ + keratan sulfate I biosynthesis, precursor 9 + UDP in the Golgi apparatus. HMR_7343, encoded by B4GALT3 or B4GALT1 or B4GALT5 or B4GALT2.
- keratan sulfate I biosynthesis, precursor 9 + UDP-N-acetylglucosamine => H+ + keratan sulfate I biosynthesis, precursor 10 + UDP in the Golgi apparatus. HMR_7344, encoded by B3GNT2 or B3GNT8 or B3GNT4 or LOC102980178 or B4GAT1 or B3GNTL1 or B3GNT7.
- keratan sulfate I biosynthesis, precursor 10 + PAPS => H+ + keratan sulfate I biosynthesis, precursor 11 + PAP in the Golgi apparatus. HMR_7345 (EC 2.8.2.-), encoded by CHST2 or CHST4 or LOC102995670.
- keratan sulfate I biosynthesis, precursor 11 + UDP-galactose => H+ + keratan sulfate I biosynthesis, precursor 12 + UDP in the Golgi apparatus. HMR_7346, encoded by B4GALT3 or B4GALT1 or B4GALT5 or B4GALT2.
- keratan sulfate I biosynthesis, precursor 12 + UDP-N-acetylglucosamine => H+ + keratan sulfate I biosynthesis, precursor 13 + UDP in the Golgi apparatus. HMR_7347, encoded by B3GNT2 or B3GNT8 or B3GNT4 or LOC102980178 or B4GAT1 or B3GNTL1 or B3GNT7.
- keratan sulfate I biosynthesis, precursor 13 + PAPS => H+ + keratan sulfate I biosynthesis, precursor 14 + PAP in the Golgi apparatus. HMR_7348 (EC 2.8.2.-), encoded by CHST2 or CHST4 or LOC102995670.
- keratan sulfate I biosynthesis, precursor 14 + UDP-galactose => H+ + keratan sulfate I biosynthesis, precursor 15 + UDP in the Golgi apparatus. HMR_7349, encoded by B4GALT3 or B4GALT1 or B4GALT5 or B4GALT2.
- keratan sulfate I biosynthesis, precursor 15 + UDP-N-acetylglucosamine => H+ + keratan sulfate I biosynthesis, precursor 16 + UDP in the Golgi apparatus. HMR_7350, encoded by B3GNT2 or B3GNT8 or B3GNT4 or LOC102980178 or B4GAT1 or B3GNTL1 or B3GNT7.
- keratan sulfate I biosynthesis, precursor 16 + PAPS => H+ + keratan sulfate I biosynthesis, precursor 17 + PAP in the Golgi apparatus. HMR_7351 (EC 2.8.2.-), encoded by CHST2 or CHST4 or LOC102995670.
- keratan sulfate I biosynthesis, precursor 17 + UDP-galactose => H+ + keratan sulfate I biosynthesis, precursor 18 + UDP in the Golgi apparatus. HMR_7352, encoded by B4GALT3 or B4GALT1 or B4GALT5 or B4GALT2.
- keratan sulfate I biosynthesis, precursor 18 + UDP-N-acetylglucosamine => H+ + keratan sulfate I biosynthesis, precursor 19 + UDP in the Golgi apparatus. HMR_7353, encoded by B3GNT2 or B3GNT8 or B3GNT4 or LOC102980178 or B4GAT1 or B3GNTL1 or B3GNT7.
- keratan sulfate I biosynthesis, precursor 19 + PAPS => H+ + keratan sulfate I biosynthesis, precursor 20 + PAP in the Golgi apparatus. HMR_7354 (EC 2.8.2.-), encoded by CHST2 or CHST4 or LOC102995670.
- keratan sulfate I biosynthesis, precursor 20 + UDP-galactose => H+ + keratan sulfate I biosynthesis, precursor 21 + UDP in the Golgi apparatus. HMR_7355, encoded by B4GALT3 or B4GALT1 or B4GALT5 or B4GALT2.
- keratan sulfate I biosynthesis, precursor 21 + UDP-N-acetylglucosamine => H+ + keratan sulfate I biosynthesis, precursor 22 + UDP in the Golgi apparatus. HMR_7356, encoded by B3GNT2 or B3GNT8 or B3GNT4 or LOC102980178 or B4GAT1 or B3GNTL1 or B3GNT7.
- keratan sulfate I biosynthesis, precursor 22 + PAPS => H+ + keratan sulfate I biosynthesis, precursor 23 + PAP in the Golgi apparatus. HMR_7357 (EC 2.8.2.-), encoded by CHST2 or CHST4 or LOC102995670.
- keratan sulfate I biosynthesis, precursor 23 + UDP-galactose => H+ + keratan sulfate I biosynthesis, precursor 24 + UDP in the Golgi apparatus. HMR_7358, encoded by B4GALT3 or B4GALT1 or B4GALT5 or B4GALT2.
- keratan sulfate I biosynthesis, precursor 24 + UDP-N-acetylglucosamine => H+ + keratan sulfate I biosynthesis, precursor 25 + UDP in the Golgi apparatus. HMR_7359, encoded by B3GNT2 or B3GNT8 or B3GNT4 or LOC102980178 or B4GAT1 or B3GNTL1 or B3GNT7.
- keratan sulfate I biosynthesis, precursor 25 + PAPS => H+ + keratan sulfate I biosynthesis, precursor 26 + PAP in the Golgi apparatus. HMR_7360 (EC 2.8.2.-), encoded by CHST2 or CHST4 or LOC102995670.
- keratan sulfate I biosynthesis, precursor 26 + UDP-galactose => H+ + keratan sulfate I biosynthesis, precursor 27 + UDP in the Golgi apparatus. HMR_7361, encoded by B4GALT3 or B4GALT1 or B4GALT5 or B4GALT2.
- keratan sulfate I biosynthesis, precursor 27 + UDP-N-acetylglucosamine => H+ + keratan sulfate I biosynthesis, precursor 28 + UDP in the Golgi apparatus. HMR_7362, encoded by B3GNT2 or B3GNT8 or B3GNT4 or LOC102980178 or B4GAT1 or B3GNTL1 or B3GNT7.
- keratan sulfate I biosynthesis, precursor 28 + PAPS => H+ + keratan sulfate I biosynthesis, precursor 29 + PAP in the Golgi apparatus. HMR_7363 (EC 2.8.2.-), encoded by CHST2 or CHST4 or LOC102995670.
- keratan sulfate I biosynthesis, precursor 29 + UDP-galactose => H+ + keratan sulfate I biosynthesis, precursor 30 + UDP in the Golgi apparatus. HMR_7364, encoded by B4GALT3 or B4GALT1 or B4GALT5 or B4GALT2.
- keratan sulfate I biosynthesis, precursor 30 + UDP-N-acetylglucosamine => H+ + keratan sulfate I biosynthesis, precursor 31 + UDP in the Golgi apparatus. HMR_7365, encoded by B3GNT2 or B3GNT8 or B3GNT4 or LOC102980178 or B4GAT1 or B3GNTL1 or B3GNT7.
- keratan sulfate I biosynthesis, precursor 31 + PAPS => H+ + keratan sulfate I biosynthesis, precursor 32 + PAP in the Golgi apparatus. HMR_7366 (EC 2.8.2.-), encoded by CHST2 or CHST4 or LOC102995670.
- keratan sulfate I biosynthesis, precursor 32 + UDP-galactose => H+ + keratan sulfate I biosynthesis, precursor 33 + UDP in the Golgi apparatus. HMR_7367, encoded by B4GALT3 or B4GALT1 or B4GALT5 or B4GALT2.
- keratan sulfate I biosynthesis, precursor 33 + UDP-N-acetylglucosamine => H+ + keratan sulfate I biosynthesis, precursor 34 + UDP in the Golgi apparatus. HMR_7368, encoded by B3GNT2 or B3GNT8 or B3GNT4 or LOC102980178 or B4GAT1 or B3GNTL1 or B3GNT7.
- keratan sulfate I biosynthesis, precursor 34 + PAPS => H+ + keratan sulfate I biosynthesis, precursor 35 + PAP in the Golgi apparatus. HMR_7369 (EC 2.8.2.-), encoded by CHST2 or CHST4 or LOC102995670.
- keratan sulfate I biosynthesis, precursor 35 + UDP-galactose => H+ + keratan sulfate I biosynthesis, precursor 36 + UDP in the Golgi apparatus. HMR_7370, encoded by B4GALT3 or B4GALT1 or B4GALT5 or B4GALT2.
- keratan sulfate I biosynthesis, precursor 36 + PAPS => H+ + keratan sulfate I + PAP in the Golgi apparatus. HMR_7371 (EC 2.8.2.17, 2.8.2.21), encoded by CHST7 or CHST1 or CHST3.
- CMP-N-acetylneuraminate + core 2 => CMP + H+ + keratan sulfate II biosynthesis, precursor 1 in the Golgi apparatus. HMR_7442 (EC 2.4.99.4), encoded by ST3GAL2 or ST3GAL4 or ST3GAL1.
- keratan sulfate II biosynthesis, precursor 1 + UDP-galactose => H+ + keratan sulfate II biosynthesis, precursor 2 + UDP in the Golgi apparatus. HMR_7443, encoded by B4GALT3 or B4GALT1 or B4GALT5 or B4GALT2.
- keratan sulfate II biosynthesis, precursor 2 + UDP-N-acetylglucosamine => H+ + keratan sulfate II biosynthesis, precursor 3 + UDP in the Golgi apparatus. HMR_7444, encoded by B3GNT2 or B3GNT8 or B3GNT4 or LOC102980178 or B4GAT1 or B3GNTL1 or B3GNT7.
- keratan sulfate II biosynthesis, precursor 3 + UDP-galactose => H+ + keratan sulfate II biosynthesis, precursor 4 + UDP in the Golgi apparatus. HMR_7445, encoded by B4GALT3 or B4GALT1 or B4GALT5 or B4GALT2.
- keratan sulfate II biosynthesis, precursor 4 + UDP-N-acetylglucosamine => H+ + keratan sulfate II biosynthesis, precursor 5 + UDP in the Golgi apparatus. HMR_7446, encoded by B3GNT2 or B3GNT8 or B3GNT4 or LOC102980178 or B4GAT1 or B3GNTL1 or B3GNT7.
- keratan sulfate II biosynthesis, precursor 5 + PAPS => H+ + keratan sulfate II biosynthesis, precursor 6 + PAP in the Golgi apparatus. HMR_7447 (EC 2.8.2.-), encoded by CHST2 or CHST4 or LOC102995670.
- keratan sulfate II biosynthesis, precursor 6 + UDP-galactose => H+ + keratan sulfate II biosynthesis, precursor 7 + UDP in the Golgi apparatus. HMR_7448, encoded by B4GALT3 or B4GALT1 or B4GALT5 or B4GALT2.
- keratan sulfate II biosynthesis, precursor 7 + UDP-N-acetylglucosamine => H+ + keratan sulfate II biosynthesis, precursor 8 + UDP in the Golgi apparatus. HMR_7449, encoded by B3GNT2 or B3GNT8 or B3GNT4 or LOC102980178 or B4GAT1 or B3GNTL1 or B3GNT7.
- keratan sulfate II biosynthesis, precursor 8 + PAPS => H+ + keratan sulfate II biosynthesis, precursor 9 + PAP in the Golgi apparatus. HMR_7450 (EC 2.8.2.-), encoded by CHST2 or CHST4 or LOC102995670.
- keratan sulfate II biosynthesis, precursor 9 + UDP-galactose => H+ + keratan sulfate II biosynthesis, precursor 10 + UDP in the Golgi apparatus. HMR_7451, encoded by B4GALT3 or B4GALT1 or B4GALT5 or B4GALT2.
- keratan sulfate II biosynthesis, precursor 10 + PAPS => H+ + keratan sulfate II (core 2-linked) + PAP in the Golgi apparatus. HMR_7452 (EC 2.8.2.17, 2.8.2.21), encoded by CHST7 or CHST1 or CHST3.
- core 4 + 2 UDP-galactose => 2 H+ + keratan sulfate II (core 4-linked), biosynthesis, precursor 1 + 2 UDP in the Golgi apparatus. HMR_7471, encoded by B4GALT3 or B4GALT1 or B4GALT5 or B4GALT2.
- CMP-N-acetylneuraminate + keratan sulfate II (core 4-linked), biosynthesis, precursor 1 => CMP + H+ + keratan sulfate II (core 4-linked), biosynthesis, precursor 2 in the Golgi apparatus. HMR_7472 (EC 2.4.99.4), encoded by ST3GAL2 or ST3GAL4 or ST3GAL1.
- keratan sulfate II (core 4-linked), biosynthesis, precursor 2 + UDP-N-acetylglucosamine => H+ + keratan sulfate II (core 4-linked), biosynthesis, precursor 3 + UDP in the Golgi apparatus. HMR_7473, encoded by B3GNT2 or B3GNT8 or B3GNT4 or LOC102980178 or B4GAT1 or B3GNTL1 or B3GNT7.
- keratan sulfate II (core 4-linked), biosynthesis, precursor 3 + UDP-galactose => H+ + keratan sulfate II (core 4-linked), biosynthesis, precursor 4 + UDP in the Golgi apparatus. HMR_7474, encoded by B4GALT3 or B4GALT1 or B4GALT5 or B4GALT2.
- keratan sulfate II (core 4-linked), biosynthesis, precursor 4 + UDP-N-acetylglucosamine => H+ + keratan sulfate II (core 4-linked), biosynthesis, precursor 5 + UDP in the Golgi apparatus. HMR_7475, encoded by B3GNT2 or B3GNT8 or B3GNT4 or LOC102980178 or B4GAT1 or B3GNTL1 or B3GNT7.
- keratan sulfate II (core 4-linked), biosynthesis, precursor 5 + PAPS => H+ + keratan sulfate II (core 4-linked), biosynthesis, precursor 6 + PAP in the Golgi apparatus. HMR_7476 (EC 2.8.2.-), encoded by CHST2 or CHST4 or LOC102995670.
- keratan sulfate II (core 4-linked), biosynthesis, precursor 6 + UDP-galactose => H+ + keratan sulfate II (core 4-linked), biosynthesis, precursor 7 + UDP in the Golgi apparatus. HMR_7477, encoded by B4GALT3 or B4GALT1 or B4GALT5 or B4GALT2.
- keratan sulfate II (core 4-linked), biosynthesis, precursor 7 + UDP-N-acetylglucosamine => H+ + keratan sulfate II (core 4-linked), biosynthesis, precursor 8 + UDP in the Golgi apparatus. HMR_7478, encoded by B3GNT2 or B3GNT8 or B3GNT4 or LOC102980178 or B4GAT1 or B3GNTL1 or B3GNT7.
- keratan sulfate II (core 4-linked), biosynthesis, precursor 8 + PAPS => H+ + keratan sulfate II (core 4-linked), biosynthesis, precursor 9 + PAP in the Golgi apparatus. HMR_7479 (EC 2.8.2.-), encoded by CHST2 or CHST4 or LOC102995670.
- keratan sulfate II (core 4-linked), biosynthesis, precursor 9 + UDP-galactose => H+ + keratan sulfate II (core 4-linked), biosynthesis, precursor 10 + UDP in the Golgi apparatus. HMR_7480, encoded by B4GALT3 or B4GALT1 or B4GALT5 or B4GALT2.
- keratan sulfate II (core 4-linked), biosynthesis, precursor 10 + PAPS => H+ + keratan sulfate II (core 4-linked) + PAP in the Golgi apparatus. HMR_7481 (EC 2.8.2.17, 2.8.2.21), encoded by CHST7 or CHST1 or CHST3.

Genes: ST3GAL4, ST3GAL3, B3GNT2, B3GNT8, B3GNT4, LOC102980178, B4GAT1, B3GNTL1, B3GNT7, B4GALT3, B4GALT1, B4GALT5, B4GALT2, CHST2, CHST4, LOC102995670, CHST7, CHST1, CHST3, ST3GAL2, ST3GAL1